EMBL GEMs Tenacibaculum ovolyticum DSM 18103: Histidine metabolism
Organism: Tenacibaculum ovolyticum DSM 18103
15 reactions and 13 genes.
The model file names no subsystems; reactions are grouped by the subsystem or pathway that their identifiers have in BiGG, VMH, KEGG or MetaCyc, so a group may be only a fragment of its pathway.

reaction | equation | compartment | EC | gene rule | PMID
Allantoate amidinohydrolase  reversible | Allantoate + H2O ⇌ (-)-Ureidoglycolate + Urea | cytosol | 3.5.3.4 | - | -
Phosphoribosylpyrophosphate synthetase | ATP + Alpha-D-Ribose 5-phosphate ⇌ AMP + H+ + 5-Phospho-alpha-D-ribose 1-diphosphate | cytosol | 2.7.6.1 | WP_028887800.1 or WP_028889812.1 | -
ATP phosphoribosyltransferase | ATP + 5-Phospho-alpha-D-ribose 1-diphosphate → Diphosphate + 1-(5-Phosphoribosyl)-ATP | cytosol | 2.4.2.17 | WP_028889735.1 | -
Phosphoribosyl-ATP pyrophosphatase | H2O + 1-(5-Phosphoribosyl)-ATP → H+ + Diphosphate + 1-(5-Phosphoribosyl)-AMP | cytosol | 3.6.1.31 | WP_028889728.1 | -
Phosphoribosyl-AMP cyclohydrolase | H2O + 1-(5-Phosphoribosyl)-AMP → 1-(5-Phosphoribosyl)-5-[(5-phosphoribosylamino)methylideneamino]imidazole-4-carboxamide | cytosol | 3.5.4.19 | WP_028889728.1 | -
1-(5-phosphoribosyl)-5-[(5-phosphoribosylamino)methylideneamino)imidazole-4-carboxamide isomerase | 1-(5-Phosphoribosyl)-5-[(5-phosphoribosylamino)methylideneamino]imidazole-4-carboxamide ⇌ 5-[(5-phospho-1-deoxyribulos-1-ylamino)methylideneamino]-1-(5-phosphoribosyl)imidazole-4-carboxamide | cytosol | 5.3.1.16 | WP_028889730.1 | -
Imidazole-glycerol-3-phosphate synthase | L-Glutamine + 5-[(5-phospho-1-deoxyribulos-1-ylamino)methylideneamino]-1-(5-phosphoribosyl)imidazole-4-carboxamide → 5-Amino-1-(5-Phospho-D-ribosyl)imidazole-4-carboxamide + D-erythro-1-(Imidazol-4-yl)glycerol 3-phosphate + L-Glutamate + H+ | cytosol | 4.1.3.- | WP_028889729.1 | -
Imidazoleglycerol-phosphate dehydratase | D-erythro-1-(Imidazol-4-yl)glycerol 3-phosphate → H2O + 3-(Imidazol-4-yl)-2-oxopropyl phosphate | cytosol | 4.2.1.19 | WP_028889732.1 | -
Histidinol-phosphate transaminase | L-Glutamate + 3-(Imidazol-4-yl)-2-oxopropyl phosphate → 2-Oxoglutarate + L-Histidinol phosphate | cytosol | 2.6.1.9 | WP_028889733.1 | -
Histidinol-phosphatase | H2O + L-Histidinol phosphate → L-Histidinol + Phosphate | cytosol | 3.1.3.15 | WP_028889732.1 | -
Histidinol dehydrogenase | H2O + L-Histidinol + 2 NAD+ → 3 H+ + L-Histidine + 2 NADH | cytosol | 1.1.1.23 | WP_028889734.1 | -
Histidase r | L-Histidine → Ammonium + Urocanate | cytosol | 4.3.1.3 | WP_028890089.1 | -
Urocanase | H2O + Urocanate → 4-Imidazolone-5-propanoate | cytosol | 4.2.1.49 | WP_028890088.1 | -
Imidazolonepropionase | H2O + 4-Imidazolone-5-propanoate → H+ + N-Formimidoyl-L-glutamate | cytosol | 3.5.2.7 | WP_028888561.1 | -
Formimidoylglutamase | H+ + H2O + N-Formimidoyl-L-glutamate → L-Glutamate + Formamide | cytosol | 3.5.3.8 | WP_028889283.1 | -

Genes: WP_028889735.1, WP_028889283.1, WP_028890089.1, WP_028889734.1, WP_028889732.1, WP_028889733.1, WP_028889729.1, WP_028888561.1, WP_028889728.1, WP_028889730.1, WP_028887800.1, WP_028889812.1, WP_028890088.1